O-Antigen nucleotide sugar biosynthesis - Fulvitalea axinellae
KEGG pathway fax00541
Organism: Fulvitalea axinellae (Prokaryotes > Bacteria > Bacteroidota > Fulvitalea)
Derived from the reference map by orthology, which does not show that the pathway is active here.
Class: Metabolism > Glycan biosynthesis and metabolism

ADP-LDmanHep biosynthesis, sedoheptulose-7P => ADP-LDmanHep (module M00064, complete in this genome)
(1) Sedoheptulose 7-phosphate <=> D-glycero-beta-D-manno-Heptose 7-phosphate (R05645, EC 5.3.1.28). Catalysed by D-sedoheptulose 7-phosphate isomerase: gmhA (FUAX_26670).
(2) D-glycero-beta-D-manno-Heptose 7-phosphate => D-glycero-beta-D-manno-Heptose 1,7-bisphosphate. ATP + D-glycero-beta-D-manno-Heptose 7-phosphate <=> ADP + D-glycero-beta-D-manno-Heptose 1,7-bisphosphate (R05646, EC 2.7.1.167). Catalysed by D-glycero-beta-D-manno-heptose-7-phosphate kinase: FUAX_03070.
(3) D-glycero-beta-D-manno-Heptose 1,7-bisphosphate => D-glycero-beta-D-manno-Heptose 1-phosphate. D-glycero-beta-D-manno-Heptose 1,7-bisphosphate + H2O <=> D-glycero-beta-D-manno-Heptose 1-phosphate + Orthophosphate (R05647, EC 3.1.3.82). Catalysed by D-glycero-D-manno-heptose 1,7-bisphosphate phosphatase: gmhB (FUAX_28800).
(4) D-glycero-beta-D-manno-Heptose 1-phosphate => ADP-D-glycero-beta-D-manno-heptose. ATP + D-glycero-beta-D-manno-Heptose 1-phosphate <=> Diphosphate + ADP-D-glycero-beta-D-manno-heptose (R05644, EC 2.7.7.70). Catalysed by D-glycero-beta-D-manno-heptose 1-phosphate adenylyltransferase: FUAX_01080.
(5) ADP-D-glycero-beta-D-manno-heptose <=> ADP-L-glycero-beta-D-manno-heptose (R05176, EC 5.1.3.20). Catalysed by ADP-L-glycero-D-manno-heptose 6-epimerase: hldD (FUAX_22810).

CMP-KDO biosynthesis, ribulose-5P => CMP-KDO (module M00063, complete in this genome)
(1) D-Ribulose 5-phosphate <=> D-Arabinose 5-phosphate. D-Arabinose 5-phosphate <=> D-Ribulose 5-phosphate (R01530, EC 5.3.1.13). Catalysed by arabinose-5-phosphate isomerase: kpsF (FUAX_32190).
(2) D-Arabinose 5-phosphate => 3-Deoxy-D-manno-octulosonate 8-phosphate. 3-Deoxy-D-manno-octulosonate 8-phosphate + Orthophosphate <=> Phosphoenolpyruvate + D-Arabinose 5-phosphate + H2O (R03254, EC 2.5.1.55). Catalysed by 2-dehydro-3-deoxyphosphooctonate aldolase (KDO 8-P synthase): kdsA (FUAX_32210).
(3) 3-Deoxy-D-manno-octulosonate 8-phosphate => 3-Deoxy-D-manno-octulosonate. 3-Deoxy-D-manno-octulosonate 8-phosphate + H2O <=> 3-Deoxy-D-manno-octulosonate + Orthophosphate (R03350, EC 3.1.3.45). Catalysed by 3-deoxy-D-manno-octulosonate 8-phosphate phosphatase (KDO 8-P phosphatase): FUAX_32320.
(4) 3-Deoxy-D-manno-octulosonate => CMP-3-deoxy-D-manno-octulosonate. CTP + 3-Deoxy-D-manno-octulosonate <=> Diphosphate + CMP-3-deoxy-D-manno-octulosonate (R03351, EC 2.7.7.38). Catalysed by 3-deoxy-manno-octulosonate cytidylyltransferase (CMP-KDO synthetase): kdsB (FUAX_32200).

dTDP-L-Rha biosynthesis, Glc-1P => dTDP-L-Rha (module M00793, complete in this genome)
(1) D-Glucose 1-phosphate => dTDP-glucose. dTTP + D-Glucose 1-phosphate <=> Diphosphate + dTDP-glucose (R02328, EC 2.7.7.24). Catalysed by glucose-1-phosphate thymidylyltransferase: FUAX_03810, rfbA (FUAX_25010).
(2) dTDP-glucose => dTDP-4-oxo-6-deoxy-D-glucose. dTDP-glucose <=> dTDP-4-oxo-6-deoxy-D-glucose + H2O (R06513, EC 4.2.1.46). Catalysed by dTDP-glucose 4,6-dehydratase: FUAX_24790, rfbB (FUAX_25000).
(3) dTDP-4-oxo-6-deoxy-D-glucose <=> dTDP-4-dehydro-beta-L-rhamnose (R06514, EC 5.1.3.13). Catalysed by dTDP-4-dehydrorhamnose 3,5-epimerase: rmlC (FUAX_06050).
(4) dTDP-4-dehydro-beta-L-rhamnose => dTDP-L-rhamnose. dTDP-L-rhamnose + NADP+ <=> dTDP-4-dehydro-beta-L-rhamnose + NADPH + H+ (R02777, EC 1.1.1.133). Catalysed by dTDP-4-dehydrorhamnose reductase: FUAX_07980.

UDP-GalNAcA biosynthesis, UDP-GlcNAc => UDP-GalNAcA (module M01036, complete in this genome)
(1) UDP-N-acetyl-alpha-D-glucosamine => UDP-N-acetyl-2-amino-2-deoxy-D-glucuronate. UDP-N-acetyl-alpha-D-glucosamine + 2 NAD+ + H2O <=> UDP-N-acetyl-2-amino-2-deoxy-D-glucuronate + 2 NADH + 2 H+ (R00421, EC 1.1.1.136). Catalysed by UDP-N-acetyl-D-glucosamine/UDP-N-acetyl-D-galactosamine dehydrogenase: wbpO (FUAX_04250), FUAX_24990.
(2) UDP-N-acetyl-2-amino-2-deoxy-D-glucuronate <=> UDP-N-acetyl-D-galactosaminuronic acid (R08706, EC 5.1.3.45). Catalysed by UDP-N-acetylglucosamine/UDP-N-acetyl-alpha-D-glucosaminouronate 4-epimerase: FUAX_04240.
(3) From the substrate of step 1: UDP-N-acetyl-alpha-D-glucosamine <=> UDP-N-acetyl-D-galactosamine (R00418, EC 5.1.3.7). Catalysed by UDP-N-acetylglucosamine/UDP-N-acetyl-alpha-D-glucosaminouronate 4-epimerase: FUAX_04240.
(4) UDP-N-acetyl-D-galactosamine => UDP-N-acetyl-D-galactosaminuronic acid. UDP-N-acetyl-D-galactosamine + 2 NAD+ + H2O <=> UDP-N-acetyl-D-galactosaminuronic acid + 2 NADH + 2 H+ (R06894, EC 1.1.1.-). Catalysed by UDP-N-acetyl-D-glucosamine/UDP-N-acetyl-D-galactosamine dehydrogenase: wbpO, FUAX_24990.

CMP-KDN biosynthesis, Man-6P => CMP-KDN (module M00954, complete in this genome)
(1) D-Mannose 6-phosphate => 3-Deoxy-D-glycero-D-galacto-non-2-ulopyranosonate 9-phosphate. Phosphoenolpyruvate + D-Mannose 6-phosphate + H2O <=> 3-Deoxy-D-glycero-D-galacto-non-2-ulopyranosonate 9-phosphate + Orthophosphate (R11439, EC 2.5.1.132). Catalysed by 3-deoxy-D-glycero-D-galacto-nononate 9-phosphate synthase: FUAX_28080.
(2) 3-Deoxy-D-glycero-D-galacto-non-2-ulopyranosonate 9-phosphate => 3-Deoxy-D-glycero-D-galacto-non-2-ulopyranosonate. 3-Deoxy-D-glycero-D-galacto-non-2-ulopyranosonate 9-phosphate + H2O <=> 3-Deoxy-D-glycero-D-galacto-non-2-ulopyranosonate + Orthophosphate (R11440, EC 3.1.3.103). Catalysed by 3-deoxy-D-glycero-D-galacto-nononate 9-phosphatase: FUAX_28070.
(3) 3-Deoxy-D-glycero-D-galacto-non-2-ulopyranosonate => CMP-3-deoxy-D-glycero-D-galacto-non-2-ulopyranosonate. CTP + 3-Deoxy-D-glycero-D-galacto-non-2-ulopyranosonate <=> Diphosphate + CMP-3-deoxy-D-glycero-D-galacto-non-2-ulopyranosonate (R11441, EC 2.7.7.92). Catalysed by 3-deoxy-D-glycero-D-galacto-nononate cytidylyltransferase: FUAX_28090.

GDP-L-Fuc biosynthesis, GDP-Man => GDP-L-Fuc (module M01016, complete in this genome)
(1) GDP-mannose => GDP-4-dehydro-6-deoxy-D-mannose. GDP-mannose <=> GDP-4-dehydro-6-deoxy-D-mannose + H2O (R00888, EC 4.2.1.47). Catalysed by GDPmannose 4,6-dehydratase: gmd (FUAX_21720).
(2) GDP-4-dehydro-6-deoxy-D-mannose => GDP-L-fucose. GDP-L-fucose + NADP+ <=> GDP-4-dehydro-6-deoxy-D-mannose + NADPH + H+ (R05692, EC 1.1.1.271). Catalysed by GDP-L-fucose synthase: fcl (FUAX_21730).

GDP-DDmanHep biosynthesis, sedoheptulose-7P => GDP-DDmanHep (module M01028, partly present)
(1) Sedoheptulose 7-phosphate <=> D-glycero-alpha-D-manno-Heptose 7-phosphate (R09769, EC 5.3.1.28). Catalysed by D-sedoheptulose 7-phosphate isomerase: gmhA.
(2) D-glycero-alpha-D-manno-Heptose 7-phosphate => D-glycero-alpha-D-manno-Heptose 1,7-bisphosphate. Reaction R09770. No gene is listed for this step.
(3) D-glycero-alpha-D-manno-Heptose 1,7-bisphosphate => D-glycero-alpha-D-manno-Heptose 1-phosphate. D-glycero-alpha-D-manno-Heptose 1,7-bisphosphate + H2O <=> D-glycero-alpha-D-manno-Heptose 1-phosphate + Orthophosphate (R09771, EC 3.1.3.83). Catalysed by D-glycero-D-manno-heptose 1,7-bisphosphate phosphatase: gmhB.
(4) D-glycero-alpha-D-manno-Heptose 1-phosphate => GDP-D-glycero-alpha-D-manno-heptose. Reaction R09772. No gene is listed for this step.

Further reactions
UDP-glucose => UDP-glucuronate. UDP-glucose + H2O + 2 NAD+ <=> UDP-glucuronate + 2 NADH + 2 H+ (R00286, EC 1.1.1.22). Catalysed by UDPglucose 6-dehydrogenase: ugd (FUAX_24800).
UDP-N-acetyl-2-amino-2-deoxy-D-glucuronate => UDP-2-acetamido-2-deoxy-alpha-D-ribo-hex-3-uluronate. UDP-N-acetyl-2-amino-2-deoxy-D-glucuronate + NAD+ <=> UDP-2-acetamido-2-deoxy-alpha-D-ribo-hex-3-uluronate + NADH + H+ (R10140, EC 1.1.1.335). Catalysed by UDP-N-acetyl-2-amino-2-deoxyglucuronate dehydrogenase: FUAX_08490.
UDP-N-acetyl-alpha-D-glucosamine <=> UDP-N-acetyl-D-mannosamine (R00420, EC 5.1.3.14). Catalysed by UDP-N-acetylglucosamine 2-epimerase (non-hydrolysing): FUAX_24900.
D-Mannose 1-phosphate <=> GDP-mannose. GTP + D-Mannose 1-phosphate <=> Diphosphate + GDP-mannose (R00885, EC 2.7.7.13). Catalysed by mannose-1-phosphate guanylyltransferase: FUAX_07950.

Modules complete in this genome
CMP-KDO biosynthesis, ribulose-5P => CMP-KDO (M00063)
ADP-LDmanHep biosynthesis, sedoheptulose-7P => ADP-LDmanHep (M00064)
dTDP-L-Rha biosynthesis, Glc-1P => dTDP-L-Rha (M00793)
CMP-KDN biosynthesis, Man-6P => CMP-KDN (M00954)
GDP-L-Fuc biosynthesis, GDP-Man => GDP-L-Fuc (M01016)
UDP-GalNAcA biosynthesis, UDP-GlcNAc => UDP-GalNAcA (M01036)
